Pathway: Exopolysaccharide biosynthesis - Gloeomargaritales cyanobacterium VI4D9
KEGG pathway gcy00543
Organism: Gloeomargaritales cyanobacterium VI4D9 (Prokaryotes > Bacteria > Cyanobacteriota > unclassified Gloeomargaritales)
Projected from a reference pathway through KEGG orthologs, so not all of it need apply to this organism.
Only part of this genome's gene assignments is listed here.
Class: Metabolism > Glycan biosynthesis and metabolism

Extracellular polysaccharides or exopolysaccharides (EPS) are diverse macromolecules synthesized by microorganisms and secreted into the surrounding environment. Major parts of biofilms for bacterial communities are formed by exopolysaccharides, such as colonic acid, alginate, Psl polysaccharide, poly-N-acetyl-glucosamine and vibrio polysaccharide. Other examples of EPSs include amylovoran and stewartan in plant-pathogenic bacteria, as well as industrially used xanthan.

Genes
cysE (LQF76_02560): serine O-acetyltransferase [K00640; EC 2.3.1.30]
LQF76_08285: MraY family glycosyltransferase [K02851; EC 2.7.8.33, 2.7.8.35]
